A KEGG organism pathway
Organism: Listeria monocytogenes L312 (serotype 4b) (Prokaryotes > Bacteria > Bacilli > Listeria)
Projected from a reference pathway through KEGG orthologs, so not all of it need apply to this organism.

Genes
inlD (LMOL312_0268): internalin D (LPXTG motif) [K13730]
LMOL312_0352: leucine-rich repeat domain protein (LPXTG motif) [K13730]
inlF (LMOL312_0420): internalin F (LPXTG motif) [K13730]
inlA (LMOL312_0449): internalin A (LPXTG motif) [K13730]
inlB (LMOL312_0450): internalin B [K13731]
LMOL312_2517: similar to N-acetylmuramoyl-L-alanine amidase Ami, family 2/autolysin (GW motif), N-terminal part [K13731]

Name of this pathway: Bacterial invasion of epithelial cells - Listeria monocytogenes L312 (serotype 4b)
KEGG pathway lmol05100
Class: Human Diseases > Infectious disease: bacterial

Many pathogenic bacteria can invade phagocytic and non-phagocytic cells and colonize them intracellularly, then become disseminated to other cells. Invasive bacteria induce their own uptake by non-phagocytic host cells (e.g. epithelial cells) using two mechanisms referred to as zipper model and trigger model. Listeria, Staphylococcus, Streptococcus, and Yersinia are examples of bacteria that enter using the zipper model. These bacteria express proteins on their surfaces that interact with cellular receptors, initiating signalling cascades that result in close apposition of the cellular membrane around the entering bacteria. Shigella and Salmonella are the examples of bacteria entering cells using the trigger model. These bacteria use type III secretion systems to inject protein effectors that interact with the actin cytoskeleton.
